Pathway: Vancomycin resistance - Emergencia timonensis
KEGG pathway etm01502
Organism: Emergencia timonensis (Prokaryotes > Bacteria > Clostridia > Emergencia)
The steps and any description are KEGG's general ones. This genome's genes are matched to them by orthology.
Class: Human Diseases > Drug resistance: antimicrobial

Vancomycin (VCM) is a glycopeptide antibiotic agent that inhibits the synthesis of peptidolgycan in the production of bacterial cell walls. It is active in most Gram-positive bacteria and acts by binding to the D-Ala-D-Ala C-terminus of pentapeptide, thus blocking the addition of subunits to the peptidoglycan backbone. The resistance to VCM was first described among enterococci in the late 1980s in Europe. Subsequently, vancomycin-resistant enteococci (VRE) have been observed in many countries. The genes encoding resistance are carried on plasmids that can tranfer themselves from cell to cell and on tranponsons that can jump from plamids to the chromosome. Up to now, at least six resistance operon types are characterized, namely VanA, VanB, VanC, VanD, VanE and VanG. The VanA and VanB operons are detected on plasmids or in the chromosome, whereas the rest are found in the chromosome. In addition, Streptomyces, which is non-pathogenic, non-glycopeptide-producing actinomycete, also shows high-level resistance to VCM. In Streptomyces, novel genes (vanK and vanJ) are characterized with no counterparts found in the resistance clusters of pathogenic bacteria. The expression of vancomycin resistance pathway is induced by the VanS-VanR two component system, and D-Ala-D-Lac or D-Ala-D-Ser dipsipeptides are formed in place of D-Ala-D-Ala dipeptide. Thus, VCM cannot bind to pentadepsipeptide[D-Lac] or pentadepsipeptide[D-Ser]. The D-Ala-D-Lac variation shows high levels of resistance to VCM, especially in VanA type, wheras the D-Ala-D-Ser variation shows low levels of resistance. The modified pepidoglycan can interact with cross-linking enzymes (PBPs), thus cell wall is successfully formed.

## Interactions and regulation (reference wiring, genes placed by orthology)
  Vancomycin is linked to vanS/CE91St48_38890 [vanSB]/CE91St48_23350 [vanSC] (relation type not given).
  vanS/CE91St48_38890 [vanSB]/CE91St48_23350 [vanSC] activates vanR/CE91St48_38900 [vanRB]/CE91St48_23360 [vanRC] by phosphorylation.
  vanR/CE91St48_38900 [vanRB]/CE91St48_23360 [vanRC] induces expression of ddpX, vanY, vanG and vanYB/CE91St48_19060 [vanY].

## Genes
  CE91St48_38890: two-component sensor histidine kinase [K18345; EC 2.7.13.3]
  CE91St48_23350: vancomycin resistance histidine kinase VanS [K18350; EC 2.7.13.3]
  vanS (CE91St48_02980): vancomycin resistance histidine kinase VanS [K18350; EC 2.7.13.3]
  CE91St48_38900: DNA-binding response regulator [K18344]
  CE91St48_23360: DNA-binding response regulator [K18349]
  vanR (CE91St48_02990): DNA-binding response regulator [K18349]
  ddpX (CE91St48_40230): D-alanyl-D-alanine dipeptidase [K08641; EC 3.4.13.22]
  ddl (CE91St48_03040): D-alanine--D-alanine ligase [K01921; EC 6.3.2.4]
  alr1_1 (CE91St48_01860): alanine racemase 1 [K01775; EC 5.1.1.1]
  CE91St48_12970: alanine racemase [K01775; EC 5.1.1.1]
  alr1_2 (CE91St48_40350): alanine racemase 1 [K01775; EC 5.1.1.1]
  murF (CE91St48_27220): UDP-N-acetylmuramoyl-tripeptide--D-alanyl-D-alanine ligase [K01929; EC 6.3.2.10]
  mraY (CE91St48_27210): phospho-N-acetylmuramoyl-pentapeptide-transferase [K01000; EC 2.7.8.13]
  murG (CE91St48_27180): UDP-N-acetylglucosamine--N-acetylmuramyl-(pentapeptide) pyrophosphoryl-undecaprenol N-acetylglucosamine transferase [K02563; EC 2.4.1.227]
  vanY (CE91St48_02950): D-alanyl-D-alanine carboxypeptidase [K18866; EC 3.4.13.22, 3.4.17.14]
  vanG (CE91St48_02960): D-alanine--D-alanine ligase [K18856; EC 6.3.2.35]
  vanYB (CE91St48_23340): D-alanyl-D-alanine carboxypeptidase [K07260; EC 3.4.17.14]
  CE91St48_19060: hypothetical protein [K07260; EC 3.4.17.14]
  vanW (CE91St48_02970): vancomycin B-type resistance protein VanW [K18346]
